MapMan bin: RNA biosynthesis > RNA polymerase II-dependent transcription > transcription co-activation > MEDIATOR complex > other components
Species: Punica granatum
Database: MapMan bin assignment (PLAZA 5.0)
Identifier: 15.3.4.4.5
Parent bin: RNA biosynthesis > RNA polymerase II-dependent transcription > transcription co-activation > MEDIATOR complex
Child terms with annotated genes: RNA biosynthesis > RNA polymerase II-dependent transcription > transcription co-activation > MEDIATOR complex > other components > component MED25 (2); RNA biosynthesis > RNA polymerase II-dependent transcription > transcription co-activation > MEDIATOR complex > other components > component MED26 (1); RNA biosynthesis > RNA polymerase II-dependent transcription > transcription co-activation > MEDIATOR complex > other components > component MED34 (1)

RNA biosynthesis > RNA polymerase II-dependent transcription > transcription co-activation > MEDIATOR complex > other components > component MED25 (2):
PGR142G0084, PGR142G1725

RNA biosynthesis > RNA polymerase II-dependent transcription > transcription co-activation > MEDIATOR complex > other components > component MED26 (1):
PGR042G0425

RNA biosynthesis > RNA polymerase II-dependent transcription > transcription co-activation > MEDIATOR complex > other components > component MED34 (1):
- PGR042G2144
